Glyoxylate and dicarboxylate metabolism in Ostreococcus lucimarinus (strain CCE9901)
Subsystem of Path2Models BMID000000141000, a genome-scale metabolic model of Ostreococcus lucimarinus (strain CCE9901). It holds 14 reactions and 22 genes.
The model assigns no subsystems; reactions are grouped by the KEGG pathway of their KEGG reaction, so a group may be only a fragment of its pathway. Arrows are two-way because the pipeline did not curate directions.

1. isocitrate hydro-lyase (cis-aconitate-forming), EC 4.2.1.3
   H2O + cis-aconitate(3-) <-> isocitrate(3-)  (intracellular)
   Genes: AcnB

2. citrate hydro-lyase (cis-aconitate-forming), EC 4.2.1.3, 4.2.1.4
   H2O + cis-aconitate(3-) <-> citrate  (intracellular)
   Genes: AcnB

3. acetyl-CoA:oxaloacetate C-acetyltransferase (thioester-hydrolysing), EC 2.3.3.1, 2.3.3.3, 4.1.3.7
   H2O + acetyl-CoA(4-) + oxaloacetate <-> H(+) + CoA + citrate  (intracellular)
   Genes: OSTLU_24535 or OSTLU_37633

4. L-Glutamate:ammonia ligase (ADP-forming), EC 6.3.1.2
   H(+) + L-glutamine zwitterion + ADP + phosphate <-> NH4(+) + ATP + L-glutamate  (intracellular)
   Genes: OSTLU_39960

5. L-glutamate:ferredoxin oxidoreductase (transaminating), EC 1.4.7.1
   2 H(+) + 2 reduced ferredoxin + 2-oxoglutarate + L-glutamine zwitterion <-> 2 oxidized ferredoxin + 2 L-glutamate  (intracellular)
   Genes: OSTLU_51965

6. glycine synthase, EC 1.4.4.2, 1.8.1.4, 2.1.2.10
   glycine + (6S)-5,6,7,8-tetrahydrofolate + NAD(+) <-> NADH(2-) + CO(2) + NH4(+) + (6R)-5,10-methylenetetrahydrofolate  (intracellular)
   Genes: OSTLU_27674 or OSTLU_26241

7. 5,10-Methylenetetrahydrofolate:glycine hydroxymethyltransferase, EC 2.1.2.1
   (6R)-5,10-methylenetetrahydrofolate + H2O + glycine <-> L-serine + (6S)-5,6,7,8-tetrahydrofolate  (intracellular)
   Genes: OSTLU_29554 or OSTLU_30421 or OSTLU_37794 or OSTLU_26241

8. L-Serine:glyoxylate aminotransferase, EC 2.6.1.45
   L-serine + glyoxylate <-> glycine + 3-hydroxypyruvate  (intracellular)
   Genes: OSTLU_29554 or OSTLU_30421 or OSTLU_37794

9. (S)-malate:NAD+ oxidoreductase, EC 1.1.1.299, 1.1.1.37, 1.1.1.38
   H(+) + NADH(2-) + oxaloacetate <-> NAD(+) + (S)-malate  (intracellular)
   Genes: OSTLU_12282 or OSTLU_24671 or OSTLU_32875 or OSTLU_87414

10. Glycolate:NAD+ oxidoreductase, EC 1.1.1.26, 1.1.1.29, 1.1.1.79
   H(+) + NADH(2-) + glyoxylate <-> glycolate + NAD(+)  (intracellular)
   Genes: OSTLU_37603

11. Glycolate:oxygen 2-oxidoreductase, EC 1.1.3.-, 1.1.3.15
   hydrogen peroxide + glyoxylate <-> glycolate + dioxygen  (intracellular)
   Genes: OSTLU_37603

12. glycolate:NADP+ oxidoreductase, EC 1.1.1.26, 1.1.1.79
   H(+) + NADPH + glyoxylate <-> glycolate + NADP(+)  (intracellular)
   Genes: OSTLU_37603

13. D-Ribulose 1,5-bisphosphate oxygenase, EC 4.1.1.-, 4.1.1.39
   2 H(+) + 3-phospho-D-glycerate + 2-phosphonatoglycolate(3-) <-> D-ribulose 1,5-bisphosphate(4-) + dioxygen  (intracellular)
   Genes: OSTLU_28400 or rbcL or OSTLU_42060 or OSTLU_89572 or OSTLU_18539 or OSTLU_39889

14. ATP:(R)-glycerate 3-phosphotransferase, EC 2.7.1.31
   H(+) + 3-phospho-D-glycerate + ADP <-> D-glycerate + ATP  (intracellular)
   Genes: OSTLU_41282